Organism: Ichthyobacterium seriolicida. Proteins placed by automatic annotation (unreviewed entries).

Member: dTDP-4-dehydrorhamnose 3,5-epimerase (EC 5.1.3.13). Genes: JBKA6_0969 (A0A1J1E6M1)
  dTDP-4-dehydro-6-deoxy-alpha-D-glucose = dTDP-4-dehydro-beta-L-rhamnose [RHEA:16969]
Member: dTDP-4-dehydrorhamnose reductase (EC 1.1.1.133). Genes: JBKA6_1140 (A0A1J1DZ24)
  dTDP-beta-L-rhamnose + NADP(+) = dTDP-4-dehydro-beta-L-rhamnose + NADPH + H(+) [RHEA:21796]

Pathway: dTDP-L-rhamnose biosynthesis (carbohydrate biosynthesis) in Ichthyobacterium seriolicida.
